Organism: Muntiacus reevesi. Proteins placed by automatic annotation (unreviewed entries).

Sub-pathway: (S)-lactate from pyruvate
Step 1 of 1: L-lactate dehydrogenase (EC 1.1.1.27). Genes: FD755_008341 (A0A5J5MLL0), FD755_005864 (A0A5J5MVP6), FD755_000818 (A0A5J5N0P2), FD755_022010 (A0A5N3W4B3), FD755_013797 (A0A5N3XML4), FD755_011087 (A0A5N3XTB2), FD755_011088 (A0A5N3XVM9), FD755_010254 (A0A5N3Y195)
  (S)-lactate + NAD(+) = pyruvate + NADH + H(+) [RHEA:23444]

Not placed at a step:
Other members. Genes: FD755_019323 (A0A5N3X853)

Pathway: pyruvate fermentation to lactate (fermentation) in Muntiacus reevesi.
